A KEGG organism pathway
Organism: Pseudarthrobacter phenanthrenivorans (Prokaryotes > Bacteria > Actinomycetota > Pseudarthrobacter)
The steps and any description are KEGG's general ones. This genome's genes are matched to them by orthology.

[Reactions]
- Dolichyl phosphate D-mannose + [Protein]-L-serine => (Man)1 (Ser/Thr)1. Dolichyl phosphate D-mannose + [Protein]-L-serine <=> Dolichyl phosphate + G13027 (R07620, EC 2.4.1.109). Catalysed by dolichyl-phosphate-mannose-protein mannosyltransferase: Asphe3_12320.

This pathway is Mannose type O-glycan biosynthesis - Pseudarthrobacter phenanthrenivorans.
KEGG pathway apn00515
Class: Metabolism > Glycan biosynthesis and metabolism
